One subsystem of AGORA2 Pseudomonas fragi NBRC 3458, a genome-scale metabolic model of Pseudomonas fragi NBRC 3458, version 2.01: 5 reactions and 19 genes.
Reactions are grouped by the subsystem they have in other AGORA2 strains.

reaction | equation | compartment | EC | gene rule | PMID
4 carboxy 2 hydroxymuconate 6 semialdehyde dehydrogenase | 5-Carboxymethyl-2-hydroxymuconate semialdehyde + H2O + NAD+ → 5-Carboxymethyl-2-hydroxymuconate + 2 H+ + NADH | cytoplasm | 1.1.1.312 | PFR01S_RS22725 | -
prephenate dehydrogenase | NAD+ + Prephenate → 3-(4-hydroxyphenyl)pyruvate + CO2 + NADH | cytoplasm | 1.3.1.12 | PFR01S_RS17015 | -
4-Hydroxyphenylpyruvate:Oxygen Oxidoreductase | 3-(4-hydroxyphenyl)pyruvate + O2 → CO2 + homogentisate | cytoplasm | 1.13.11.27 | PFR01S_RS15230 or PFR01S_RS18645 or PFR01S_RS15355 | -
Tyrosine Transaminase | 2-Oxoglutarate + L-tyrosine ⇌ 3-(4-hydroxyphenyl)pyruvate + L-glutamate | cytoplasm | 2.6.1.1, 2.6.1.5, 2.6.1.57, 2.6.1.9 | PFR01S_RS12980 or PFR01S_RS14420 or PFR01S_RS10595 or PFR01S_RS15815 or PFR01S_RS04650 or PFR01S_RS04690 or PFR01S_RS22265 or PFR01S_RS14015 or PFR01S_RS19120 or PFR01S_RS08075 or PFR01S_RS13500 or PFR01S_RS10720 or (PFR01S_RS11275 and PFR01S_RS17020) | -
PrephenateNADP+ oxidoreductase(decarboxylating) | NADP+ + Prephenate → 3-(4-hydroxyphenyl)pyruvate + CO2 + NADPH | cytoplasm | 1.3.1.13 | PFR01S_RS17015 | -

Genes: PFR01S_RS15230, PFR01S_RS18645, PFR01S_RS15355, PFR01S_RS22725, PFR01S_RS17015, PFR01S_RS12980, PFR01S_RS14420, PFR01S_RS10595, PFR01S_RS15815, PFR01S_RS04650, PFR01S_RS04690, PFR01S_RS22265, PFR01S_RS14015, PFR01S_RS19120, PFR01S_RS08075, PFR01S_RS13500, PFR01S_RS10720, PFR01S_RS11275, PFR01S_RS17020

Subsystem: Tyrosine metabolism